# Chlorocyclohexane and chlorobenzene degradation - Roseobacter fucihabitans
KEGG pathway rfu00361
Organism: Roseobacter fucihabitans (Prokaryotes > Bacteria > Alphaproteobacteria > Roseobacter)
The steps and any description are KEGG's general ones. This genome's genes are matched to them by orthology.
Class: Metabolism > Xenobiotics biodegradation and metabolism

Reactions:
1,3,4,6-Tetrachloro-1,4-cyclohexadiene => 2,4,5-Trichloro-2,5-cyclohexadiene-1-ol. 1,3,4,6-Tetrachloro-1,4-cyclohexadiene + H2O <=> 2,4,5-Trichloro-2,5-cyclohexadiene-1-ol + Hydrochloric acid (R05369, EC 3.8.1.5). Catalysed by haloalkane dehalogenase: dhmA (ROLI_032970).
2,4,5-Trichloro-2,5-cyclohexadiene-1-ol => 2,5-Dichloro-2,5-cyclohexadiene-1,4-diol. 2,4,5-Trichloro-2,5-cyclohexadiene-1-ol + H2O <=> 2,5-Dichloro-2,5-cyclohexadiene-1,4-diol + Hydrochloric acid (R05370, EC 3.8.1.5). Catalysed by haloalkane dehalogenase: dhmA.
Chloroacetic acid => Glycolate. Chloroacetic acid + H2O <=> Glycolate + Hydrochloric acid (R05287, EC 3.8.1.2, 3.8.1.3). Catalysed by 2-haloacid dehalogenase: ROLI_032130; haloacetate dehalogenase: dehH1 (ROLI_022830).
beta-1,2,3,4,5,6-Hexachlorocyclohexane => beta-2,3,4,5,6-Pentachlorocyclohexanol. beta-1,2,3,4,5,6-Hexachlorocyclohexane + H2O <=> beta-2,3,4,5,6-Pentachlorocyclohexanol + Hydrochloric acid (R07669, EC 3.8.1.5). Catalysed by haloalkane dehalogenase: dhmA.
beta-2,3,4,5,6-Pentachlorocyclohexanol => beta-2,3,5,6-Tetrachloro-1,4-cyclohexanediol. beta-2,3,4,5,6-Pentachlorocyclohexanol + H2O <=> beta-2,3,5,6-Tetrachloro-1,4-cyclohexanediol + Hydrochloric acid (R07670, EC 3.8.1.5). Catalysed by haloalkane dehalogenase: dhmA.

Other genes on the map:
ROLI_039830
